Organism: Oryza sativa ssp. japonica
Source: MapMan bin assignment (PLAZA 5.0)

Genes assigned to this bin (2):
- LOC4326095 (uncharacterized LOC4326095)
- LOC4337409 (uncharacterized LOC4337409)

MapMan bin: RNA processing > RNA surveillance > exosome complex > associated co-factor activities > SUPERKILLER (SKI) regulation complex > associated EXO9 interaction GTPase (SKI7)
Identifier: 16.4.1.2.6.4
Parent bin: RNA processing > RNA surveillance > exosome complex > associated co-factor activities > SUPERKILLER (SKI) regulation complex
